Hexose metabolism in Clostridium tyrobutyricum DIVETGP

Class: Carbohydrate metabolism. Proteins placed by automatic annotation (unreviewed entries).

Member: aldose 1-epimerase (EC 5.1.3.3). Genes: CTDIVETGP_2028 (W6N5S8)
  alpha-D-glucose = beta-D-glucose [RHEA:10264]
